Organism: Candidatus Francisella endociliophora. Proteins placed by automatic annotation (unreviewed entries).

Sub-pathway: CMP-3-deoxy-D-manno-octulosonate from 3-deoxy-D-manno-octulosonate and CTP
Step 1 of 1: 3-deoxy-manno-octulosonate cytidylyltransferase (EC 2.7.7.38). Genes: kdsB (LO80_02020, A0A097EMT9)
  3-deoxy-alpha-D-manno-oct-2-ulosonate + CTP = CMP-3-deoxy-beta-D-manno-octulosonate + diphosphate [RHEA:23448]

Pathway: CMP-3-deoxy-D-manno-octulosonate biosynthesis (nucleotide-sugar biosynthesis) in Candidatus Francisella endociliophora.
